Galactose metabolism in Pandoraea sputorum
Subsystem of 93222.14 (emmamglass/ProbioticsAndWomensHealth), a genome-scale metabolic model of Pandoraea sputorum. It holds 4 reactions and 8 genes.
The model file names no subsystems; reactions are grouped by the subsystem or pathway that their identifiers have in BiGG, VMH, KEGG or MetaCyc, so a group may be only a fragment of its pathway.
The model names genes by KEGG entries, such as bsol:FSW04_21295. These are probably homologs, not this organism's own genes.

1. 4-epimerase, EC 5.1.3.2
   UDP-glucose <=> UDP-galactose  (cytosol)
   Genes: bsol:FSW04_21295 or mag:amb0084 or pspu:NA29_16965 or fri:FraEuI1c_5860 or palg:HFP57_15710

2. Sucrose Alpha-Glucohydrolase, EC 3.2.1.10, 3.2.1.20, 3.2.1.26
   Sucrose + H2O <=> D-Fructose + ALPHA-D-GLUCOSE  (cytosol)
   Genes: dco:SAMEA4475696_1400

3. Lactose galactohydrolase, EC 3.2.1.108
   beta-Lactose + H2O <=> beta D-Galactose + ALPHA-D-GLUCOSE  (cytosol)
   Genes: pspu:NA29_25380

4. 2-Dehydro-3-Deoxy-D-Galactonate-6-Phosphate D-Glyceraldehyde-3-Phosphate-Lyase (Pyruvate-Forming), EC 4.1.2.21, 4.1.2.55
   2-Dehydro-3-deoxy-D-galactonate 6-phosphate <=> Pyruvate + Glyceraldehyde3-phosphate  (cytosol)
   Genes: hsl:OE_1665R